# Ruegeria sp. YS9

Carbohydrate-active enzymes of this genome, by CAZy family (locus or protein name [GenBank protein]).
Taxonomy ID: 2966453
Lineage: cellular organisms; Bacteria; Pseudomonadati; Pseudomonadota; Alphaproteobacteria; Rhodobacterales; Roseobacteraceae; Ruegeria; unclassified Ruegeria
Glycoside Hydrolases (GH) in 26 proteins; GlycosylTransferases (GT) in 43 proteins; Carbohydrate Esterases (CE) in 3 proteins; Carbohydrate-Binding Modules (CBM) in 3 proteins

GH3
  NOR97_09035 (NagZ) [UUV04782.1]
GH4
  NOR97_18535 [UUV07921.1]
GH13
  NOR97_18620 [UUV07938.1]
GH23
  NOR97_20930 [UUV08691.1]
  NOR97_06405 [UUV07385.1]
  NOR97_20950 [UUV08693.1]
  NOR97_04730 [UUV07748.1]
  NOR97_03525 [UUV06840.1]
  NOR97_04750 [UUV07073.1]
  NOR97_13330 [UUV05594.1]
  NOR97_09570 [UUV04886.1]
GH25
  NOR97_02310 [UUV06602.1]
GH42
  NOR97_18590 [UUV07932.1]
  NOR97_18565 [UUV07927.1]
GH102
  NOR97_15350 [UUV05975.1]
GH103
  NOR97_02485 [UUV06637.1]
  NOR97_17120 [UUV08284.1]
  NOR97_13765 [UUV05681.1]
  NOR97_12610 [UUV05458.1]
  NOR97_09610 [UUV04894.1]
GH108
  NOR97_07025 [UUV07497.1]
GH186
  NOR97_04400 [UUV07006.1]
GH188
  NOR97_19025 [UUV08013.1]
GHnc
  NOR97_16200 [UUV07830.1]
  NOR97_13480 [UUV05624.1]
  NOR97_09405 [UUV04854.1]
GT1
  NOR97_02895 [UUV06718.1]
  NOR97_02875 [UUV06714.1]
GT2
  NOR97_04915 [UUV07105.1]
  NOR97_20595 [UUV08620.1]
  NOR97_20520 [UUV08670.1]
  NOR97_04395 (MdoH) [UUV07005.1]
  NOR97_20435 [UUV08653.1]
  NOR97_20465 [UUV08659.1]
  NOR97_18500 [UUV07914.1]
  NOR97_20615 [UUV08624.1]
  NOR97_20690 [UUV08639.1]
  NOR97_20665 [UUV08634.1]
  NOR97_05680 [UUV07245.1]
  NOR97_17245 [UUV08308.1]
  NOR97_11570 [UUV05261.1]
  NOR97_11575 [UUV05262.1]
GT4
  NOR97_20680 [UUV08637.1]
  NOR97_20540 [UUV08674.1]
  NOR97_02885 [UUV06716.1]
  NOR97_15800 [UUV06060.1]
  NOR97_20675 [UUV08636.1]
  NOR97_02890 [UUV06717.1]
  NOR97_11580 (fragment) [UUV05263.1]
GT14
  NOR97_15895 [UUV06078.1]
  NOR97_15560 [UUV06014.1]
GT19
  NOR97_07280 (LpxB) [UUV07543.1]
GT25
  NOR97_00985 [UUV06353.1]
GT26
  NOR97_11540 [UUV05255.1]
GT28
  NOR97_10710 [UUV05102.1]
GT30
  NOR97_10455 [UUV05052.1]
  NOR97_13620 [UUV05652.1]
GT32
  NOR97_05770 [UUV07262.1]
GT45
  NOR97_13440 [UUV05616.1]
GT51
  NOR97_15120 (MtgA) [UUV05931.1]
  NOR97_15940 [UUV06087.1]
  NOR97_09240 [UUV04821.1]
  NOR97_14595 (PbpC) [UUV05839.1]
GT107+GT107
  NOR97_05260 [UUV07164.1]
GT119
  NOR97_01285 (RodA) [UUV06412.1]
  NOR97_10715 (FtsW) [UUV05103.1]
GTnc
  NOR97_05765 [UUV07261.1]
  NOR97_05755 [UUV07259.1]
  NOR97_15570 [UUV06015.1]
CE4
  NOR97_19290 (PuuE) [UUV08063.1]
CE9
  NOR97_19245 (NagA) [UUV08055.1]
CE11
  NOR97_10655 (LpxC) [UUV05092.1]
CBM50
  NOR97_18495 [UUV07913.1]
  NOR97_09805 [UUV04930.1]
CBM50+CBM50
  NOR97_08670 [UUV04716.1]